Organism: Quercus suber

Inferred computationally, by protein orthology, from the curated rice pathway; names of forms and residue numbers follow that pathway's proteins.

Steps:

1. umbelliferone+dimethylallyl-PP->demethylsuberosin+diphosphate
Inputs: umbelliferone + DMAPP
Outputs: demethylsuberosin + PPi
Location: cytosol
Catalyst: Prenyltransferase, prenyltransferase activity (EC 2.5.1)
Where:
  DMAPP = prenyl diphosphate
  Prenyltransferase = any of LOC112030481, Homologues of para-hydroxybenzoate--polyprenyltransferase (LOC_OS08G23320.1), gene-CFP56_06677
  Homologues of para-hydroxybenzoate--polyprenyltransferase (LOC_OS08G23320.1) = any of gene-CFP56_28360, gene-CFP56_36831, gene-CFP56_36830

Genes (5): LOC112030481, gene-CFP56_06677, gene-CFP56_28360, gene-CFP56_36830, gene-CFP56_36831

Name of the pathway: Linear furanocoumarin biosynthesis
Plant Reactome R-QSU-1119353; GO: coumarin biosynthetic process (GO:0009805)

Part of: Secondary metabolism